Folate biosynthesis - Chitinophaga sancti
KEGG pathway csac00790
Organism: Chitinophaga sancti (Prokaryotes > Bacteria > Bacteroidota > Chitinophaga)
Genes are placed on KEGG's reference pathway by orthology. The organism may not use every step.
Class: Metabolism > Metabolism of cofactors and vitamins

[Tetrahydrofolate biosynthesis, GTP => THF (module M00126, complete in this genome)]
(1) GTP => Formamidopyrimidine nucleoside triphosphate. GTP + H2O <=> Formamidopyrimidine nucleoside triphosphate (R00428, EC 3.5.4.16). Catalysed by GTP cyclohydrolase IA: folE (SIO70_31645).
(2) Formamidopyrimidine nucleoside triphosphate => 2,5-Diaminopyrimidine nucleoside triphosphate. Formamidopyrimidine nucleoside triphosphate + H2O <=> 2,5-Diaminopyrimidine nucleoside triphosphate + Formate (R05046, EC 3.5.4.16). Catalysed by GTP cyclohydrolase IA: folE.
(3) 2,5-Diaminopyrimidine nucleoside triphosphate <=> 2,5-Diamino-6-(5'-triphosphoryl-3',4'-trihydroxy-2'-oxopentyl)-amino-4-oxopyrimidine (R05048, EC 3.5.4.16). Catalysed by GTP cyclohydrolase IA: folE.
(4) 2,5-Diamino-6-(5'-triphosphoryl-3',4'-trihydroxy-2'-oxopentyl)-amino-4-oxopyrimidine => 7,8-Dihydroneopterin 3'-triphosphate. 7,8-Dihydroneopterin 3'-triphosphate + H2O <=> 2,5-Diamino-6-(5'-triphosphoryl-3',4'-trihydroxy-2'-oxopentyl)-amino-4-oxopyrimidine (R04639, EC 3.5.4.16). Catalysed by GTP cyclohydrolase IA: folE.
(5) 7,8-Dihydroneopterin 3'-triphosphate => Dihydroneopterin phosphate. Reaction R04638. No gene is listed for this step.
(6) Dihydroneopterin phosphate => 7,8-Dihydroneopterin. Reaction R04621. No gene is listed for this step.
  Alternative to steps 5-6: 7,8-Dihydroneopterin 3'-triphosphate => 7,8-Dihydroneopterin. 7,8-Dihydroneopterin 3'-triphosphate + 3 H2O <=> 7,8-Dihydroneopterin + 3 Orthophosphate (R04620, EC 3.1.3.1). Catalysed by alkaline phosphatase: SIO70_00050, SIO70_18925, SIO70_30425.
(7) 7,8-Dihydroneopterin => 6-(Hydroxymethyl)-7,8-dihydropterin. 7,8-Dihydroneopterin <=> Glycolaldehyde + 6-(Hydroxymethyl)-7,8-dihydropterin (R03504, EC 4.1.2.25). Catalysed by 7,8-dihydroneopterin aldolase/epimerase/oxygenase: SIO70_27460.
(8) 6-(Hydroxymethyl)-7,8-dihydropterin => 6-Hydroxymethyl-7,8-dihydropterin diphosphate. ATP + 6-(Hydroxymethyl)-7,8-dihydropterin <=> AMP + 6-Hydroxymethyl-7,8-dihydropterin diphosphate (R03503, EC 2.7.6.3). Catalysed by 2-amino-4-hydroxy-6-hydroxymethyldihydropteridine diphosphokinase: folK (SIO70_15380).
(9) From the product of step 7: 6-(Hydroxymethyl)-7,8-dihydropterin => Dihydropteroate. 6-(Hydroxymethyl)-7,8-dihydropterin + 4-Aminobenzoate <=> Dihydropteroate + H2O (R03066, EC 2.5.1.15). Catalysed by dihydropteroate synthase: folP (SIO70_17045).
(10) From the product of step 8: 6-Hydroxymethyl-7,8-dihydropterin diphosphate => Dihydropteroate. 6-Hydroxymethyl-7,8-dihydropterin diphosphate + 4-Aminobenzoate <=> Diphosphate + Dihydropteroate (R03067, EC 2.5.1.15). Catalysed by dihydropteroate synthase: folP.
(11) Dihydropteroate => Dihydrofolate. ATP + Dihydropteroate + L-Glutamate <=> ADP + Orthophosphate + Dihydrofolate (R02237, EC 6.3.2.12, 6.3.2.17). Catalysed by dihydrofolate synthase / folylpolyglutamate synthase: SIO70_17345.
(12) Dihydrofolate <=> Tetrahydrofolate. Tetrahydrofolate + NAD+ <=> Dihydrofolate + NADH + H+ (R00936, EC 1.5.1.3). Catalysed by dihydrofolate reductase: SIO70_12295. Alternatively: Tetrahydrofolate + NADP+ <=> Dihydrofolate + NADPH + H+ (R00939, EC 1.5.1.3). Catalysed by dihydrofolate reductase: SIO70_12295.

[PreQ1 biosynthesis, GTP => 7-Aminomethyl-7-deazaguanine (module M00988, partly present)]
(1) GTP => Formamidopyrimidine nucleoside triphosphate. Reaction R00428 (folE), as in step 1 of module M00126.
(2) Formamidopyrimidine nucleoside triphosphate => 2,5-Diaminopyrimidine nucleoside triphosphate. Reaction R05046 (folE), as in step 2 of module M00126.
(3) 2,5-Diaminopyrimidine nucleoside triphosphate => 2,5-Diamino-6-(5'-triphosphoryl-3',4'-trihydroxy-2'-oxopentyl)-amino-4-oxopyrimidine. Reaction R05048 (folE), as in step 3 of module M00126.
(4) 2,5-Diamino-6-(5'-triphosphoryl-3',4'-trihydroxy-2'-oxopentyl)-amino-4-oxopyrimidine => 7,8-Dihydroneopterin 3'-triphosphate. Reaction R04639 (folE), as in step 4 of module M00126.
(5) 7,8-Dihydroneopterin 3'-triphosphate => 6-Carboxy-5,6,7,8-tetrahydropterin. 7,8-Dihydroneopterin 3'-triphosphate + H2O <=> 6-Carboxy-5,6,7,8-tetrahydropterin + Acetaldehyde + Triphosphate (R09959, EC 4.1.2.50). Catalysed by 6-pyruvoyltetrahydropterin/6-carboxytetrahydropterin synthase: SIO70_13940, SIO70_31650.
(6) 6-Carboxy-5,6,7,8-tetrahydropterin => 7-Carboxy-7-carbaguanine. 6-Carboxy-5,6,7,8-tetrahydropterin <=> 7-Carboxy-7-carbaguanine + Ammonia (R10002, EC 4.3.99.3). Catalysed by 7-carboxy-7-deazaguanine synthase: SIO70_31515.
(7) 7-Carboxy-7-carbaguanine => 7-Cyano-7-carbaguanine. Reaction R09978. No gene is listed for this step.
(8) 7-Cyano-7-carbaguanine => 7-Aminomethyl-7-carbaguanine. Reaction R07605. No gene is listed for this step.

[Molybdenum cofactor biosynthesis, GTP => molybdenum cofactor (module M00880, partly present)]
(1) GTP => (8S)-3',8-Cyclo-7,8-dihydroguanosine 5'-triphosphate. GTP + S-Adenosyl-L-methionine + Reduced acceptor <=> (8S)-3',8-Cyclo-7,8-dihydroguanosine 5'-triphosphate + 5'-Deoxyadenosine + L-Methionine + Acceptor (R09394, EC 4.1.99.22). Catalysed by GTP 3',8-cyclase: moaA (SIO70_02660).
(2) (8S)-3',8-Cyclo-7,8-dihydroguanosine 5'-triphosphate => Precursor Z. (8S)-3',8-Cyclo-7,8-dihydroguanosine 5'-triphosphate + H2O <=> Precursor Z + Diphosphate (R11372, EC 4.6.1.17). Catalysed by cyclic pyranopterin monophosphate synthase: moaC (SIO70_02635).
(3) Precursor Z => Molybdopterin. Precursor Z + 2 Thiocarboxy-[sulfur-carrier protein] <=> Molybdopterin + 2 Sulfur-carrier protein (R09395, EC 2.8.1.12). Catalysed by molybdopterin synthase catalytic subunit: SIO70_02645.
(4) Molybdopterin => Adenylated molybdopterin. Reaction R09726. No gene is listed for this step.
(5) Adenylated molybdopterin => Molybdoenzyme molybdenum cofactor. Adenylated molybdopterin + Molybdate <=> Molybdoenzyme molybdenum cofactor + AMP + H2O (R09735, EC 2.10.1.1). Catalysed by molybdopterin molybdotransferase: SIO70_02630.

[Further reactions]
  GTP => 2,5-Diamino-6-(5-phospho-D-ribosylamino)pyrimidin-4(3H)-one. GTP + 4 H2O <=> Formate + 2,5-Diamino-6-(5-phospho-D-ribosylamino)pyrimidin-4(3H)-one + 2 Orthophosphate (R00425, EC 3.5.4.25). Catalysed by 3,4-dihydroxy 2-butanone 4-phosphate synthase / GTP cyclohydrolase II: SIO70_14795.
  7,8-Dihydroneopterin 3'-triphosphate => 6-Pyruvoyltetrahydropterin. 7,8-Dihydroneopterin 3'-triphosphate <=> 6-Pyruvoyltetrahydropterin + Triphosphate (R04286, EC 4.2.3.12). Catalysed by 6-pyruvoyltetrahydropterin/6-carboxytetrahydropterin synthase: SIO70_13940, SIO70_31650.
  7,8-Dihydroneopterin => 7,8-Dihydroxanthopterin. 7,8-Dihydroneopterin + Oxygen <=> 7,8-Dihydroxanthopterin + Formate + Glycolaldehyde (R11037, EC 1.13.11.81). Catalysed by 7,8-dihydroneopterin aldolase/epimerase/oxygenase: SIO70_27460.
  7,8-Dihydroneopterin <=> 7,8-Dihydromonapterin (R11073, EC 5.1.99.8). Catalysed by 7,8-dihydroneopterin aldolase/epimerase/oxygenase: SIO70_27460.
  Dihydrofolate <=> Folate. Dihydrofolate + NAD+ <=> Folate + NADH + H+ (R02235, EC 1.5.1.3). Catalysed by dihydrofolate reductase: SIO70_12295.
  Folate => Tetrahydrofolate. Tetrahydrofolate + 2 NAD+ <=> Folate + 2 NADH + 2 H+ (R00937, EC 1.5.1.3). Catalysed by dihydrofolate reductase: SIO70_12295.
  Tetrahydrofolate <=> THF-L-glutamate. ATP + Tetrahydrofolate + L-Glutamate <=> ADP + Orthophosphate + THF-L-glutamate (R00942, EC 6.3.2.17). Catalysed by dihydrofolate synthase / folylpolyglutamate synthase: SIO70_17345.
  Folate => Tetrahydrofolate. Tetrahydrofolate + 2 NADP+ <=> Folate + 2 NADPH + 2 H+ (R00940, EC 1.5.1.3). Catalysed by dihydrofolate reductase: SIO70_12295.
  Dihydrofolate <=> Folate. Dihydrofolate + NADP+ <=> Folate + NADPH + H+ (R02236, EC 1.5.1.3). Catalysed by dihydrofolate reductase: SIO70_12295.
  4a-Hydroxytetrahydrobiopterin => Dihydrobiopterin. 4a-Hydroxytetrahydrobiopterin <=> Dihydrobiopterin + H2O (R04734, EC 4.2.1.96). Catalysed by 4a-hydroxytetrahydrobiopterin dehydratase: SIO70_06180.
  7,8-Dihydrobiopterin => Tetrahydrobiopterin. Tetrahydrobiopterin + NADP+ <=> 7,8-Dihydrobiopterin + NADPH + H+ (R11765, EC 1.5.1.3). Catalysed by dihydrofolate reductase: SIO70_12295.
  Molybdoenzyme molybdenum cofactor => Guanylyl molybdenum cofactor. Molybdoenzyme molybdenum cofactor + GTP <=> Guanylyl molybdenum cofactor + Diphosphate (R11581, EC 2.7.7.77). Catalysed by molybdenum cofactor guanylyltransferase: SIO70_02640.
  Molybdoenzyme molybdenum cofactor => Cytidylyl molybdenum cofactor. Molybdoenzyme molybdenum cofactor + CTP <=> Cytidylyl molybdenum cofactor + Diphosphate (R11582, EC 2.7.7.76). Catalysed by molybdenum cofactor cytidylyltransferase: SIO70_20330.
  Chorismate => 4-Amino-4-deoxychorismate. Chorismate + L-Glutamine <=> 4-Amino-4-deoxychorismate + L-Glutamate (R01716, EC 2.6.1.85). Catalysed by para-aminobenzoate synthetase component I: SIO70_32095.
  THF-polyglutamate <=> THF-polyglutamate. ATP + THF-polyglutamate(n) + L-Glutamate <=> ADP + Orthophosphate + THF-polyglutamate(n+1) (R04241, EC 6.3.2.17). Catalysed by dihydrofolate synthase / folylpolyglutamate synthase: SIO70_17345.

[Modules complete in this genome]
  Tetrahydrofolate biosynthesis, GTP => THF (M00126)
